Organism: Longispora fulva. Proteins placed by automatic annotation (unreviewed entries).

Sub-pathway: (R)-pantoate from 3-methyl-2-oxobutanoate
Step 1 of 2: 3-methyl-2-oxobutanoate hydroxymethyltransferase (EC 2.1.2.11). Genes: panB (IW245_004466, A0A8J7KXS7)
  (6R)-5,10-methylene-5,6,7,8-tetrahydrofolate + 3-methyl-2-oxobutanoate + H2O = 2-dehydropantoate + (6S)-5,6,7,8-tetrahydrofolate [RHEA:11824]

Sub-pathway: beta-alanine from L-aspartate
Step 1 of 1: aspartate 1-decarboxylase (EC 4.1.1.11). Genes: panD (IW245_005409, A0A8J7KI00)
  L-aspartate + H(+) = beta-alanine + CO2 [RHEA:19497]

Sub-pathway: (R)-pantothenate from (R)-pantoate and beta-alanine
Step 1 of 1: pantoate--beta-alanine ligase (AMP-forming) (EC 6.3.2.1). Genes: panC (IW245_005408, A0A8J7GVB0)
  (R)-pantoate + beta-alanine + ATP = (R)-pantothenate + AMP + diphosphate + H(+) [RHEA:10912]

Pathway: (R)-pantothenate biosynthesis (cofactor biosynthesis) in Longispora fulva.
